Arginine biosynthesis in Haploplasma axanthum NCTC10138

Genome GCF_900660745.1 (Mycoplasmota); 1 of 12 orthologous groups present.

- ArgE, Acetylornithine deacetylase (COG0624; EC 3.5.1.16): EXC62_RS05890 (WP_035375908.1, 458 aa)
Not found in this genome: ArgA (COG1246), ArgJ (COG1364), ArgB (COG0548), ArgC (COG0002), ArgD (COG0160), ArgD (COG4992), CarA (COG0505), CarB (COG0458), ArgF (COG0078), ArgG (COG0137), ArgH (COG0165)
